Biosynthesis of unsaturated fatty acids - Mesorhizobium loti NZP2037
KEGG pathway mln01040
Organism: Mesorhizobium loti NZP2037 (Prokaryotes > Bacteria > Alphaproteobacteria > Mesorhizobium)
Derived from the reference map by orthology, which does not show that the pathway is active here.
Class: Metabolism > Lipid metabolism

Reactions:
  Palmitoyl-CoA => Hexadecanoic acid. Palmitoyl-CoA + H2O <=> CoA + Hexadecanoic acid (R01274, EC 3.1.2.2, 3.1.2.20, 3.1.2.-). Catalysed by acyl-CoA thioesterase I: A9174_04885; acyl-CoA thioesterase II: A9174_05225; acyl-CoA thioesterase: A9174_11805.
